Pathway: RNA polymerase - Nothoprocta perdicaria (Chilean tinamou)
KEGG pathway npd03020
Organism: Nothoprocta perdicaria (Chilean tinamou) (Eukaryotes > Animals > Birds > Palaeognathae)
Projected from a reference pathway through KEGG orthologs, so not all of it need apply to this organism.
Class: Genetic Information Processing > Transcription

[Genes]
* POLR1A (112943042): DNA-directed RNA polymerase I subunit RPA1 [K02999; EC 2.7.7.6]
* POLR2C (112943222): DNA-directed RNA polymerase II subunit RPB3 [K03011]
* POLR2L (112943595): DNA-directed RNA polymerases I, II, and III subunit RPABC5 [K03007]
* POLR3A (112945064): DNA-directed RNA polymerase III subunit RPC1 [K03018; EC 2.7.7.6]
* POLR1E (112946281): DNA-directed RNA polymerase I subunit RPA49 [K03005]
* POLR3H (112946455): DNA-directed RNA polymerase III subunit RPC8 [K03022]
* POLR2E (112946818): DNA-directed RNA polymerases I, II, and III subunit RPABC1 [K03013]
* POLR1D (112947059): DNA-directed RNA polymerases I and III subunit RPAC2 [K03020]
* POLR2F (112947725): DNA-directed RNA polymerases I, II, and III subunit RPABC2 [K03014]
* POLR2D (112949215): DNA-directed RNA polymerase II subunit RPB4 [K03012]
* POLR3F (112949340): DNA-directed RNA polymerase III subunit RPC6 [K03025]
* POLR1B (112949341): DNA-directed RNA polymerase I subunit RPA2 isoform X1 [K03002; EC 2.7.7.6]
* POLR3G (112949427): DNA-directed RNA polymerase III subunit RPC7 isoform X1 [K03024]
* POLR3D (112949858): DNA-directed RNA polymerase III subunit RPC4 [K03026]
* POLR3GL (112950596): DNA-directed RNA polymerase III subunit RPC7-like [K03024]
* POLR1F (112952324): DNA-directed RNA polymerase I subunit RPA43 [K03004]
* POLR2H (112952438): DNA-directed RNA polymerases I, II, and III subunit RPABC3 isoform X1 [K03016]
* POLR2B (112953437): DNA-directed RNA polymerase II subunit RPB2 [K03010; EC 2.7.7.6]
* POLR3C (112953585): DNA-directed RNA polymerase III subunit RPC3 [K03023]
* CRCP (112954574): DNA-directed RNA polymerase III subunit RPC9 [K25304]
* POLR3K (112955702): DNA-directed RNA polymerase III subunit RPC10 [K03019]
* POLR2K (112956537): DNA-directed RNA polymerases I, II, and III subunit RPABC4 [K03009]
* POLR2G (112956623): DNA-directed RNA polymerase II subunit RPB7 [K03015]
* POLR2J (112956691): DNA-directed RNA polymerase II subunit RPB11-a [K03008]
* POLR1C (112957560): DNA-directed RNA polymerases I and III subunit RPAC1 [K03027]
* POLR2A (112957876): DNA-directed RNA polymerase II subunit RPB1 [K03006; EC 2.7.7.6]
* POLR3B (112958400): DNA-directed RNA polymerase III subunit RPC2 [K03021; EC 2.7.7.6]
* POLR3E (112959756): DNA-directed RNA polymerase III subunit RPC5 isoform X1 [K14721]
